CACNA1C
Organism: Homo sapiens
Evidence: text mining, prediction, high-throughput screens or automatic expansion of pathway diagrams; not curated as such by hand
Identifier: Q13936
Protein name: Voltage-dependent L-type calcium channel subunit alpha-1C

Text-mined or predicted regulation:
- PRKACB (cAMP-dependent protein kinase catalytic subunit beta) acts on CACNA1C [NetworKIN; PMID 17570479]
- RPS6KA3 (Ribosomal protein S6 kinase alpha-3) acts on CACNA1C [NetworKIN; PMID 17570479]
- ESR1 (Estrogen receptor) regulates transcription of CACNA1C [HTRIdb, PAZAR, DoRothEA confidence D; PMID 18414489]
- KCNIP3 (Calsenilin) induces transcription of CACNA1C [ExTRI; PMID 21486818]
- NFE2L2 (Nuclear factor erythroid 2-related factor 2) induces transcription of CACNA1C [ExTRI; PMID 21745450]
- SPI1 (Transcription factor PU.1) induces transcription of CACNA1C [ExTRI; PMID 9359424]
- Transcription factors without a cited paper, each regulates transcription of CACNA1C: ARNT, ASCL1, CLOCK, EOMES, FLI1, FOXP2, HSF1, MITF, NFKB1, NME2, PAX8, TCF3, ZNF143 [ReMap, DoRothEA confidence D]; CEBPA, E2F1, EGR1, ETS1, FOS, FOXP1, GATA2, GATA3, HNF4A, SOX2, STAT1, TP53, ZNF263 [PAZAR, DoRothEA confidence D]; CTCF, PRDM14, TAL1, TFAP2C [PAZAR, ReMap, DoRothEA confidence B]; ERG [ARACNe-GTEx, ReMap, DoRothEA confidence C]; FOXA1 [HOCOMOCO, JASPAR, PAZAR, DoRothEA confidence C]; HIF1A [HOCOMOCO, PAZAR, ReMap, DoRothEA confidence B]; LYL1, POU5F1 [HOCOMOCO, ReMap, DoRothEA confidence C]; NR4A1, RUNX2 [JASPAR, ReMap, DoRothEA confidence C]; RUNX1 [HOCOMOCO, JASPAR, ReMap, DoRothEA confidence C]
- Phosphorylation at Ser1627 by PRKACB [KEA; PMID 17570479]
- Phosphorylation at Ser1927 by RPS6KA3 [KEA; PMID 17570479]